Pyrimidine metabolism - Oryx dammah (scimitar-horned oryx)
KEGG pathway oda00240
Organism: Oryx dammah (scimitar-horned oryx) (Eukaryotes > Animals > Mammals > Artiodactyla)
Derived from the reference map by orthology, which does not show that the pathway is active here.
Class: Metabolism > Nucleotide metabolism

Pyrimidine degradation, uracil => beta-alanine, thymine => 3-aminoisobutanoate (module M00046, complete in this genome)
1) Uracil <=> 5,6-Dihydrouracil. 5,6-Dihydrouracil + NADP+ <=> Uracil + NADPH + H+ (R00978, EC 1.3.1.2). Catalysed by dihydropyrimidine dehydrogenase (NADP+): DPYD (120856824).
2) 5,6-Dihydrouracil <=> 3-Ureidopropionate. 5,6-Dihydrouracil + H2O <=> 3-Ureidopropionate (R02269, EC 3.5.2.2). Catalysed by dihydropyrimidinase: DPYS (120878957).
3) 3-Ureidopropionate => beta-Alanine. 3-Ureidopropionate + H2O <=> beta-Alanine + CO2 + Ammonia (R00905, EC 3.5.1.6). Catalysed by beta-ureidopropionase: UPB1 (120871305).
4) New starting compound: Thymine <=> (R)-5,6-Dihydrothymine. (R)-5,6-Dihydrothymine + NADP+ <=> Thymine + NADPH + H+ (R01415, EC 1.3.1.2). Catalysed by dihydropyrimidine dehydrogenase (NADP+): DPYD.
5) (R)-5,6-Dihydrothymine <=> (R)-3-Ureidoisobutyrate. (R)-5,6-Dihydrothymine + H2O <=> (R)-3-Ureidoisobutyrate (R03055, EC 3.5.2.2). Catalysed by dihydropyrimidinase: DPYS.
6) (R)-3-Ureidoisobutyrate => (R)-3-Amino-2-methylpropanoate. (R)-3-Ureidoisobutyrate + H2O <=> (R)-3-Amino-2-methylpropanoate + CO2 + Ammonia (R04666, EC 3.5.1.6). Catalysed by beta-ureidopropionase: UPB1.

Pyrimidine ribonucleotide biosynthesis, UMP => UDP/UTP,CDP/CTP (module M00052, complete in this genome)
1) UMP <=> UDP. ATP + UMP <=> ADP + UDP (R00158, EC 2.7.4.14). Catalysed by UMP-CMP kinase: CMPK1 (120856182); UMP-CMP kinase 2, mitochondrial: CMPK2 (120852241).
2) UDP <=> UTP. ATP + UDP <=> ADP + UTP (R00156, EC 2.7.4.6). Catalysed by nucleoside-diphosphate kinase: NME7 (120880278), 120867354, 120867355, NME6 (120868202), NME4 (120854952), NME3 (120873047); adenylate/nucleoside-diphosphate kinase: AK9 (120862515).
3) UTP => CTP. ATP + UTP + Ammonia <=> ADP + Orthophosphate + CTP (R00571, EC 6.3.4.2). Catalysed by CTP synthase: CTPS2 (120882547), CTPS1 (120856336). Alternatively: ATP + UTP + L-Glutamine + H2O <=> ADP + Orthophosphate + CTP + L-Glutamate (R00573, EC 6.3.4.2). Catalysed by CTP synthase: CTPS2, CTPS1.
4) CTP <=> CDP. ATP + CDP <=> ADP + CTP (R00570, EC 2.7.4.6). Catalysed by nucleoside-diphosphate kinase: NME7, 120867354, 120867355, NME6, NME4, NME3; adenylate/nucleoside-diphosphate kinase: AK9.

Deoxyribonucleotide biosynthesis, ADP/GDP/CDP/UDP => dATP/dGTP/dCTP/dUTP (module M00053, complete in this genome)
1) ADP => dADP. dADP + Thioredoxin disulfide + H2O <=> Thioredoxin + ADP (R02017, EC 1.17.4.1). Catalysed by ribonucleoside-diphosphate reductase subunit M1: RRM1 (120876704); ribonucleoside-diphosphate reductase subunit M2: RRM2B (120878979), 120851526, RRM2 (120851877).
2) dADP => dATP. ATP + dADP <=> ADP + dATP (R01137, EC 2.7.4.6). Catalysed by nucleoside-diphosphate kinase: NME7, 120867354, 120867355, NME6, NME4, NME3; adenylate/nucleoside-diphosphate kinase: AK9.
3) New starting compound: GDP => dGDP. dGDP + Thioredoxin disulfide + H2O <=> GDP + Thioredoxin (R02019, EC 1.17.4.1). Catalysed by ribonucleoside-diphosphate reductase subunit M1: RRM1; ribonucleoside-diphosphate reductase subunit M2: RRM2B, 120851526, RRM2.
4) dGDP => dGTP. ATP + dGDP <=> ADP + dGTP (R01857, EC 2.7.4.6). Catalysed by nucleoside-diphosphate kinase: NME7, 120867354, 120867355, NME6, NME4, NME3; adenylate/nucleoside-diphosphate kinase: AK9.
5) New starting compound: CDP => dCDP. dCDP + Thioredoxin disulfide + H2O <=> Thioredoxin + CDP (R02024, EC 1.17.4.1). Catalysed by ribonucleoside-diphosphate reductase subunit M1: RRM1; ribonucleoside-diphosphate reductase subunit M2: RRM2B, 120851526, RRM2.
6) dCDP <=> dCTP. ATP + dCDP <=> ADP + dCTP (R02326, EC 2.7.4.6). Catalysed by nucleoside-diphosphate kinase: NME7, 120867354, 120867355, NME6, NME4, NME3; adenylate/nucleoside-diphosphate kinase: AK9.
7) New starting compound: UDP => dUDP. dUDP + Thioredoxin disulfide + H2O <=> Thioredoxin + UDP (R02018, EC 1.17.4.1). Catalysed by ribonucleoside-diphosphate reductase subunit M1: RRM1; ribonucleoside-diphosphate reductase subunit M2: RRM2B, 120851526, RRM2.
8) dUDP <=> dUTP. ATP + dUDP <=> ADP + dUTP (R02331, EC 2.7.4.6). Catalysed by nucleoside-diphosphate kinase: NME7, 120867354, 120867355, NME6, NME4, NME3; adenylate/nucleoside-diphosphate kinase: AK9.

De novo pyrimidine biosynthesis, glutamine (+ PRPP) => UMP (module M00051, partly present)
1) L-Glutamine => Carbamoyl phosphate. 2 ATP + L-Glutamine + HCO3- + H2O <=> 2 ADP + Orthophosphate + L-Glutamate + Carbamoyl phosphate (R00575, EC 6.3.5.5). Catalysed by carbamoyl-phosphate synthase / aspartate carbamoyltransferase / dihydroorotase: CAD (120851563).
2) Carbamoyl phosphate => N-Carbamoyl-L-aspartate. Carbamoyl phosphate + L-Aspartate <=> Orthophosphate + N-Carbamoyl-L-aspartate (R01397, EC 2.1.3.2). Catalysed by carbamoyl-phosphate synthase / aspartate carbamoyltransferase / dihydroorotase: CAD.
3) N-Carbamoyl-L-aspartate <=> (S)-Dihydroorotate. (S)-Dihydroorotate + H2O <=> N-Carbamoyl-L-aspartate (R01993, EC 3.5.2.3). Catalysed by carbamoyl-phosphate synthase / aspartate carbamoyltransferase / dihydroorotase: CAD.
4) (S)-Dihydroorotate <=> Orotate. (S)-Dihydroorotate + Quinone <=> Orotate + Hydroquinone (R01868, EC 1.3.5.2). Catalysed by dihydroorotate dehydrogenase: DHODH (120872669).
5) Orotate + 5-Phospho-alpha-D-ribose 1-diphosphate <=> Orotidine 5'-phosphate. Orotidine 5'-phosphate + Diphosphate <=> Orotate + 5-Phospho-alpha-D-ribose 1-diphosphate (R01870, EC 2.4.2.10). Catalysed by uridine monophosphate synthetase: UMPS (120870575).
6) Orotidine 5'-phosphate => UMP. Orotidine 5'-phosphate <=> UMP + CO2 (R00965, EC 4.1.1.23). Catalysed by uridine monophosphate synthetase: UMPS.

Pyrimidine deoxyribonucleotide biosynthesis, UDP => dTTP (module M00938, partly present)
1) UDP => dUDP. Reaction R02018 (RRM1, RRM2B, 120851526, RRM2), as in step 7 of module M00053.
2) dUDP <=> dUTP. Reaction R02331 (NME7, 120867354, 120867355, NME6, NME4, NME3, AK9), as in step 8 of module M00053.
3) dUTP => dUMP. dUTP + H2O <=> dUMP + Diphosphate (R02100, EC 3.6.1.23). Catalysed by dUTP diphosphatase: DUT (120852955), 120870410.
4) dUMP => dTMP. dUMP + 5,10-Methylenetetrahydrofolate <=> Dihydrofolate + dTMP (R02101, EC 2.1.1.45). Catalysed by thymidylate synthase: TYMS (120881111).
5) dTMP => dTDP. Reaction R02094. No gene is listed for this step.
6) dTDP <=> dTTP. ATP + dTDP <=> ADP + dTTP (R02093, EC 2.7.4.6). Catalysed by nucleoside-diphosphate kinase: NME7, 120867354, 120867355, NME6, NME4, NME3; adenylate/nucleoside-diphosphate kinase: AK9.

Further reactions
- UMP => Uridine. UMP + H2O <=> Uridine + Orthophosphate (R00963, EC 3.1.3.5). Catalysed by 5'-nucleotidase: NT5M (120867375), 120851918, NT5C1A (120856373), NT5C2 (120873590), NT5C (120866758), NT5DC4 (120852253); 5'-nucleotidase: NT5E (120862759).
- Uridine => UMP. ATP + Uridine <=> ADP + UMP (R00964, EC 2.7.1.48). Catalysed by uridine kinase: UCK1 (120852112), UCKL1 (120868838), UCK2 (120855499).
- Uridine => UMP. UTP + Uridine <=> UDP + UMP (R00967). Catalysed by uridine kinase: UCK1, UCKL1, UCK2.
- Uridine => UMP. GTP + Uridine <=> GDP + UMP (R00968, EC 2.7.1.48). Catalysed by uridine kinase: UCK1, UCKL1, UCK2.
- Uridine => UMP. ITP + Uridine <=> IDP + UMP (R00970). Catalysed by uridine kinase: UCK1, UCKL1, UCK2.
- Uridine <=> Uracil. Uridine + Orthophosphate <=> Uracil + alpha-D-Ribose 1-phosphate (R01876, EC 2.4.2.3). Catalysed by uridine phosphorylase: UPP1 (120877837), UPP2 (120854822).
- Uridine => UMP. dGTP + Uridine <=> dGDP + UMP (R01880). Catalysed by uridine kinase: UCK1, UCKL1, UCK2.
- Uridine => UMP. dTTP + Uridine <=> dTDP + UMP (R02097). Catalysed by uridine kinase: UCK1, UCKL1, UCK2.
- Uridine => UMP. dCTP + Uridine <=> dCDP + UMP (R02327). Catalysed by uridine kinase: UCK1, UCKL1, UCK2.
- Uridine => UMP. dUTP + Uridine <=> dUDP + UMP (R02332). Catalysed by uridine kinase: UCK1, UCKL1, UCK2.
- UDP => UMP. UDP + H2O <=> UMP + Orthophosphate (R00155, EC 3.6.1.5, 3.6.1.6). Catalysed by apyrase: ENTPD3 (120867789), ENTPD8 (120852232), ENTPD1 (120873735); ectonucleoside triphosphate diphosphohydrolase 5/6: ENTPD5 (120852734), ENTPD6 (120869490); soluble calcium-activated nucleotidase 1: CANT1 (120866816); ectonucleoside triphosphate diphosphohydrolase 4: ENTPD4 (120865731).
- dUMP => Deoxyuridine. dUMP + H2O <=> Deoxyuridine + Orthophosphate (R02102, EC 3.1.3.5, 3.1.3.89). Catalysed by 5'-nucleotidase: NT5M, 120851918, NT5C1A, NT5C2, NT5C, NT5DC4; 5'-deoxynucleotidase: HDDC2 (120862858); 5'-nucleotidase: NT5E.
- Deoxyuridine => dUMP. ATP + Deoxyuridine <=> ADP + dUMP (R02099, EC 2.7.1.21). Catalysed by thymidine kinase: TK2 (120872793), TK1 (120866807).
- Deoxyuridine <=> Uracil. Deoxyuridine + Orthophosphate <=> Uracil + 2-Deoxy-D-ribose 1-phosphate (R02484, EC 2.4.2.3). Catalysed by uridine phosphorylase: UPP1, UPP2.
- dTMP => Thymidine. dTMP + H2O <=> Thymidine + Orthophosphate (R01569, EC 3.1.3.5, 3.1.3.89). Catalysed by 5'-nucleotidase: NT5M, 120851918, NT5C1A, NT5C2, NT5C, NT5DC4; 5'-deoxynucleotidase: HDDC2; 5'-nucleotidase: NT5E.
- Thymidine => dTMP. ATP + Thymidine <=> ADP + dTMP (R01567, EC 2.7.1.21). Catalysed by thymidine kinase: TK2, TK1.
- dTDP => dTMP. dTDP + H2O <=> dTMP + Orthophosphate (R02092, EC 3.6.1.5). Catalysed by apyrase: ENTPD3, ENTPD8, ENTPD1.
- dTTP => dTDP. dTTP + H2O <=> dTDP + Orthophosphate (R02095, EC 3.6.1.5). Catalysed by apyrase: ENTPD3, ENTPD8, ENTPD1.
- dTTP => dTMP. dTTP + H2O <=> dTMP + Diphosphate (R11323, EC 3.6.1.9, 3.6.1.-). Catalysed by ectonucleotide pyrophosphatase/phosphodiesterase family member 1/3: ENPP1 (120863015), ENPP3 (120863016); putative bifunctional nucleoside triphosphate pyrophosphatase / methyltransferase: ASMTL (120882421).
- UTP => UDP. UTP + H2O <=> UDP + Orthophosphate (R00159, EC 3.6.1.5). Catalysed by apyrase: ENTPD3, ENTPD8, ENTPD1.
- UTP => UMP. UTP + H2O <=> UMP + Diphosphate (R00662, EC 3.6.1.9, 3.6.1.-). Catalysed by ectonucleotide pyrophosphatase/phosphodiesterase family member 1/3: ENPP1, ENPP3; putative bifunctional nucleoside triphosphate pyrophosphatase / methyltransferase: ASMTL.
- CTP => CMP. CTP + H2O <=> CMP + Diphosphate (R00515, EC 3.6.1.9, 3.6.1.-). Catalysed by ectonucleotide pyrophosphatase/phosphodiesterase family member 1/3: ENPP1, ENPP3; putative bifunctional nucleoside triphosphate pyrophosphatase / methyltransferase: ASMTL.
- Cytidine => CMP. ATP + Cytidine <=> ADP + CMP (R00513, EC 2.7.1.48). Catalysed by uridine kinase: UCK1, UCKL1, UCK2.
- CMP => Cytidine. CMP + H2O <=> Cytidine + Orthophosphate (R00511, EC 3.1.3.5, 3.1.3.91). Catalysed by 5'-nucleotidase: NT5M, 120851918, NT5C1A, NT5C2, NT5C, NT5DC4; 5'-nucleotidase: NT5E; 7-methylguanosine nucleotidase: NT5C3A (120877380), NT5C3B (120867122).
- Cytidine => CMP. UTP + Cytidine <=> UDP + CMP (R00516). Catalysed by uridine kinase: UCK1, UCKL1, UCK2.
- CMP <=> CDP. ATP + CMP <=> ADP + CDP (R00512, EC 2.7.4.14). Catalysed by UMP-CMP kinase: CMPK1; UMP-CMP kinase 2, mitochondrial: CMPK2.
- CDP => CMP. CDP + H2O <=> CMP + Orthophosphate (R00514, EC 3.6.1.5). Catalysed by apyrase: ENTPD3, ENTPD8, ENTPD1.
- dCTP => dCMP. dCTP + H2O <=> dCMP + Diphosphate (R01668, EC 3.6.1.12). Catalysed by dCTP diphosphatase: DCTPP1 (120877392).
- dCMP => dUMP. dCMP + H2O <=> dUMP + Ammonia (R01663, EC 3.5.4.12). Catalysed by dCMP deaminase: DCTD (120865704).
- dCMP => Deoxycytidine. dCMP + H2O <=> Deoxycytidine + Orthophosphate (R01664, EC 3.1.3.5, 3.1.3.89). Catalysed by 5'-nucleotidase: NT5M, 120851918, NT5C1A, NT5C2, NT5C, NT5DC4; 5'-deoxynucleotidase: HDDC2; 5'-nucleotidase: NT5E.
- Deoxycytidine => dCMP. ATP + Deoxycytidine <=> ADP + dCMP (R01666, EC 2.7.1.74). Catalysed by deoxycitidine/deoxyadenosine/deoxyguanosine kinase: DCK (120861414).
- dCMP <=> dCDP. ATP + dCMP <=> ADP + dCDP (R01665, EC 2.7.4.14). Catalysed by UMP-CMP kinase: CMPK1; UMP-CMP kinase 2, mitochondrial: CMPK2.
- 2'-Deoxy-5-hydroxymethylcytidine-5'-diphosphate => 2'-Deoxy-5-hydroxymethylcytidine-5'-triphosphate. 2'-Deoxy-5-hydroxymethylcytidine-5'-diphosphate + ATP <=> 2'-Deoxy-5-hydroxymethylcytidine-5'-triphosphate + ADP (R00139, EC 2.7.4.6). Catalysed by nucleoside-diphosphate kinase: NME7, 120867354, 120867355, NME6, NME4, NME3.
- Deoxycytidine => Deoxyuridine. Deoxycytidine + H2O <=> Deoxyuridine + Ammonia (R02485, EC 3.5.4.5). Catalysed by cytidine deaminase: CDA (120854999).
- Cytidine => CMP. GTP + Cytidine <=> GDP + CMP (R00517, EC 2.7.1.48). Catalysed by uridine kinase: UCK1, UCKL1, UCK2.
- Cytidine => CMP. dATP + Cytidine <=> dADP + CMP (R01548). Catalysed by uridine kinase: UCK1, UCKL1, UCK2.
- Cytidine => Uridine. Cytidine + H2O <=> Uridine + Ammonia (R01878, EC 3.5.4.5). Catalysed by cytidine deaminase: CDA.
- Cytidine => CMP. dGTP + Cytidine <=> dGDP + CMP (R02091). Catalysed by uridine kinase: UCK1, UCKL1, UCK2.
- Cytidine => CMP. dCTP + Cytidine <=> dCDP + CMP (R02371). Catalysed by uridine kinase: UCK1, UCKL1, UCK2.
- Cytidine => CMP. dUTP + Cytidine <=> dUDP + CMP (R02372). Catalysed by uridine kinase: UCK1, UCKL1, UCK2.
- CTP => CDP. CTP + H2O <=> CDP + Orthophosphate (R00569, EC 3.6.1.5). Catalysed by apyrase: ENTPD3, ENTPD8, ENTPD1.
- P1,P4-Bis(5'-uridyl) tetraphosphate => UTP. P1,P4-Bis(5'-uridyl) tetraphosphate + H2O <=> UTP + UMP (R00969, EC 3.6.1.17). Catalysed by bis(5'-nucleosidyl)-tetraphosphatase: 120860322, 120866378.

Compounds on the reference map, across all species
UDP; DNA; RNA; CMP; CTP; L-Glutamine; UTP; Urea; beta-Alanine; UMP; Uracil; CDP; 5-Phospho-alpha-D-ribose 1-diphosphate; Carbamoyl phosphate; Thymine; Thymidine; 3-Oxopropanoate; dCMP; Orotate; Uridine; (S)-Dihydroorotate; dTDP; dTMP; dUMP; Cytosine; Malonate; 5,6-Dihydrouracil; N-Carbamoyl-L-aspartate; dCTP; dTTP; dUTP; Cytidine; Deoxyuridine; 2-Deoxy-D-ribose 1-phosphate; dCDP; Barbiturate; Deoxycytidine; 3',5'-Cyclic CMP; 3-Hydroxypropanoate; Orotidine 5'-phosphate; Pseudouridine 5'-phosphate; (R)-3-Amino-2-methylpropanoate; dUDP; 3'-UMP; Carbamate; Pseudouridine; Methylmalonate; 2',3'-Cyclic CMP; 2',3'-Cyclic UMP; 5-Methylcytosine; 3-Ureidopropionate; 5-Hydroxymethyldeoxycytidylate; 5-Methylbarbiturate; 3'-CMP; P1,P4-Bis(5'-uridyl) tetraphosphate; 2'-Deoxy-5-hydroxymethylcytidine-5'-diphosphate; 2'-Deoxy-5-hydroxymethylcytidine-5'-triphosphate; 3-Oxo-3-ureidopropanoate; (Z)-3-Ureidoacrylate peracid; (Z)-3-Peroxyaminoacrylate; Aminoacrylate; Ureidoacrylate; 3-Oxo-3-ureidoisobutyrate; (R)-5,6-Dihydrothymine; (R)-3-Ureidoisobutyrate; 3',5'-Cyclic UMP

Modules complete in this genome
- Pyrimidine degradation, uracil => beta-alanine, thymine => 3-aminoisobutanoate (M00046)
- Pyrimidine ribonucleotide biosynthesis, UMP => UDP/UTP,CDP/CTP (M00052)
- Deoxyribonucleotide biosynthesis, ADP/GDP/CDP/UDP => dATP/dGTP/dCTP/dUTP (M00053)

Related pathways
- Pentose phosphate pathway; Arginine biosynthesis; Alanine, aspartate and glutamate metabolism; Valine, leucine and isoleucine degradation; beta-Alanine metabolism
